Biosynthesis of various plant secondary metabolites - Paraprevotella clara
KEGG pathway pclr00999
Organism: Paraprevotella clara (Prokaryotes > Bacteria > Bacteroidota > Paraprevotella)
Derived from the reference map by orthology, which does not show that the pathway is active here.
Class: Metabolism > Biosynthesis of other secondary metabolites

## Reactions
L-Methionine => S-Adenosyl-L-methionine. Orthophosphate + Diphosphate + S-Adenosyl-L-methionine <=> ATP + L-Methionine + H2O (R00177, EC 2.5.1.6). Catalysed by S-adenosylmethionine synthetase: metK (PC1C4_06350).
cis-beta-D-Glucosyl-2-hydroxycinnamate => cis-2-Hydroxycinnamate. cis-beta-D-Glucosyl-2-hydroxycinnamate + H2O <=> cis-2-Hydroxycinnamate + D-Glucose (R04998, EC 3.2.1.21). Catalysed by beta-glucosidase: PC1C4_04340, PC1C4_12830, PC1C4_29720, PC1C4_29730, PC1C4_29760.

## Compounds on the reference map, across all species
S-Adenosyl-L-methionine; Acetyl-CoA; Oxaloacetate; L-Aspartate; L-Methionine; Phosphoenolpyruvate; L-Tryptophan; L-Phenylalanine; L-Tyrosine; Malonyl-CoA; Anthranilate; Agmatine; p-Coumaroyl-CoA; Chorismate; Prephenate; Caffeoyl-CoA; Geranylgeranyl diphosphate; Feruloyl-CoA; trans-Cinnamate; trans,trans-Farnesyl diphosphate; Indole; Shikimate; Coniferyl alcohol; Squalene; Bergaptol; Xanthotoxol; (S)-2,3-Epoxysqualene; 1-O-Galloyl-beta-D-glucose; 3-(2-Hydroxyphenyl)propanoate; Gallate; Scopolin; Bergapten; Scopoletin; trans-2-Hydroxycinnamate; Xanthotoxin; Isopimpinellin; Dihydrocoumarin; 3-Dehydroshikimate; 5-Hydroxyxanthotoxin; Indoleglycerol phosphate; p-Coumaroylagmatine; Pentagalloylglucose; DIMBOA-glucoside; trans-beta-D-Glucosyl-2-hydroxycinnamate; Nicotianamine; (+)-Pinoresinol; cis-2-Hydroxycinnamate; cis-beta-D-Glucosyl-2-hydroxycinnamate; Coumarin; Zeaxanthin; Dronabinol; Cannabidiol; Gramine; Hordatine A; Hordatine B; Crocetin; Crocin; beta-Amyrin; Echinocystic acid; Ginsenoside Rg1; Quillaic acid; Angelicin; Esculetin; Fraxetin; Marmesin; Psoralen; Scoparone; Umbelliferone; Deoxypodophyllotoxin; Dihydroanhydropodorhizol; Lariciresinol; Matairesinol; Cannabidiolic acid; Podophyllotoxin; 3-Hydroxyindolin-2-one; Indolin-2-one; 2'-Deoxymugineic acid; 3''-Deamino-3''-oxonicotianamine; Mugineic acid; 3-Epihydroxymugineic acid; 3-Epihydroxy-2'-deoxymugineic acid; HBOA; DIBOA; DIBOA-glucoside; Picrocrocin; Safranal; Oleanolic acid; trans-Crocetin (beta-D-glucosyl) (beta-D-gentibiosyl) ester; TRIBOA-glucoside; Isoscopoletin; Osthenol; Demethylsuberosin; Secoisolariciresinol; Feruloylagmatine; (+)-Columbianetin; Crocetin dialdehyde; (3S)-3-Hydroxycyclocitral; Dammarenediol-II; beta-D-Glucosyl crocetin; Bis(beta-D-glucosyl) crocetin; beta-D-Gentiobiosyl crocetin; Cannabigerolate; 3,5,7-Trioxododecanoyl-CoA; 2,4-Dihydroxy-6-pentylbenzoate; (-)-Lariciresinol; (-)-Pinoresinol; (+)-Secoisolariciresinol; Ginsenoside Rb1; Protopanaxadiol; Protopanaxatriol; Ginsenoside Rd; Ginsenoside Rg3; Ginsenoside F2; Ginsenoside F1; beta-Citraurin; Bursehernin; (-)-5'-Demethylyatein; Pluviatolide; 6-Hydroxyferuloyl-CoA; 3-(Aminomethyl)indole; (1H-Indol-3-yl)-N-methylmethanamine; Delta9-Tetrahydrocannabinolate; Sideretin; 2,4-Dihydroxycinnamoyl-CoA; Ginsenoside C-K; (20S)-Ginsenoside Rh2; Ginsenoside Rh1; Bergamottin; Epoxybergamottin; 6',7'-Dihydroxybergamottin; 3,5-Dehydroshikimate; 5,8-Dihydroxypsoralen; 8-Hydroxybergapten; 6,7,8-Trihydroxycoumarin; Quillaic acid 3-O-beta-D-glucuronide; Quillaic acid 3-O-beta-D-galactosyl-1,2-beta-D-glucuronide; Quillaic acid 3-O-beta-D-xylosyl-1,3-(beta-D-galactosyl-1,2)-beta-D-glucuronide; Quillaic acid 3-O-alpha-L-rhamnosyl-1,3-(beta-D-galactosyl-1,2)-beta-D-glucuronide; Quillaic acid 3-O-beta-D-xylosyl-1,3-(beta-D-galactosyl-1,2)-beta-D-glucuronide-28-O-beta-D-fucoside; Quillaic acid 3-O-alpha-L-rhamnosyl-1,3-(beta-D-galactosyl-1,2)-beta-D-glucuronide-28-O-beta-D-fucoside; Quillaic acid 3-O-beta-D-xylosyl-1,3-(beta-D-galactosyl-1,2)-beta-D-glucuronide-28-O-alpha-L-rhamnosyl-1,2-beta-D-fucoside; Quillaic acid 3-O-alpha-L-rhamnosyl-1,3-(beta-D-galactosyl-1,2)-beta-D-glucuronide-28-O-alpha-L-rhamnosyl-1,2-beta-D-fucoside; Quillaic acid 3-O-beta-D-xylosyl-1,3-(beta-D-galactosyl-1,2)-beta-D-glucuronide-28-O-beta-D-xylosyl-1,4-alpha-L-rhamnosyl-1,2-beta-D-fucoside; Quillaic acid 3-O-alpha-L-rhamnosyl-1,3-(beta-D-galactosyl-1,2)-beta-D-glucuronide-28-O-beta-D-xylosyl-1,4-alpha-L-rhamnosyl-1,2-beta-D-fucoside; Quillaic acid 3-O-beta-D-xylosyl-1,3-(beta-D-galactosyl-1,2)-beta-D-glucuronide-28-O-beta-D-xylosyl-1,3-beta-D-xylosyl-1,4-alpha-L-rhamnosyl-1,2-beta-D-fucoside; Quillaic acid 3-O-alpha-L-rhamnosyl-1,3-(beta-D-galactosyl-1,2)-beta-D-glucuronide-28-O-beta-D-xylosyl-1,3-beta-D-xylosyl-1,4-alpha-L-rhamnosyl-1,2-beta-D-fucoside; Quillaic acid 3-O-beta-D-xylosyl-1,3-(beta-D-galactosyl-1,2)-beta-D-glucuronide-28-O-beta-D-apiosyl-1,3-beta-D-xylosyl-1,4-alpha-L-rhamnosyl-1,2-beta-D-fucoside; Quillaic acid 3-O-alpha-L-rhamnosyl-1,3-(beta-D-galactosyl-1,2)-beta-D-glucuronide-28-O-beta-D-apiosyl-1,3-beta-D-xylosyl-1,4-alpha-L-rhamnosyl-1,2-beta-D-fucoside; Quillaic acid 3-O-beta-D-xylosyl-1,3-(beta-D-galactosyl-1,2)-beta-D-glucuronide 28-O-beta-D-apiosyl-1,3-beta-D-xylosyl-1,4-(beta-D-glucosyl-1,3)-alpha-L-rhamnosyl-1,2-(alpha-L-rhamnosyl-1,3)-4-O-acetyl-beta-D-fucoside

## Related pathways
Glycolysis / Gluconeogenesis; Citrate cycle (TCA cycle); Cysteine and methionine metabolism; Phenylalanine, tyrosine and tryptophan biosynthesis; Terpenoid backbone biosynthesis
